1,6-anhydro-N-acetylmuramate degradation in Umboniibacter marinipuniceus

Class: Amino-sugar metabolism. Proteins placed by automatic annotation (unreviewed entries).

Member: anhydro-N-acetylmuramic acid kinase (EC 2.7.1.170). Genes: anmK (DFR27_0710, A0A3M0AGQ9)
  1,6-anhydro-N-acetyl-beta-muramate + ATP + H2O = N-acetyl-D-muramate 6-phosphate + ADP + H(+) [RHEA:24952]
Member: N-acetylmuramic acid 6-phosphate etherase (EC 4.2.1.126). Genes: murQ (DFR27_0468, A0A3M0AII0)
  N-acetyl-D-muramate 6-phosphate + H2O = N-acetyl-D-glucosamine 6-phosphate + (R)-lactate [RHEA:26410]
